XMP biosynthesis via de novo pathway in Puccinia striiformis f. sp. tritici PST-78

Class: Purine metabolism. Proteins placed by automatic annotation (unreviewed entries).

Sub-pathway: XMP from IMP
Step 1 of 1: IMP dehydrogenase (EC 1.1.1.205). Genes: PSTG_11569 (A0A0L0V742)
  IMP + NAD(+) + H2O = XMP + NADH + H(+) [RHEA:11708]
